Organism: Marinobacter gudaonensis. Proteins placed by automatic annotation (unreviewed entries).

Sub-pathway: D-glyceraldehyde 3-phosphate and glycerone phosphate from D-glucose
Step 2 of 4: glucose-6-phosphate isomerase (EC 5.3.1.9). Genes: pgi (SAMN04488073_2583, A0A1I6HA52)
  alpha-D-glucose 6-phosphate = beta-D-fructose 6-phosphate [RHEA:11816]
Step 3 of 4: diphosphate--fructose-6-phosphate 1-phosphotransferase (EC 2.7.1.90). Genes: pfp (SAMN04488073_2894, A0A1I6HQ75)
  beta-D-fructose 6-phosphate + diphosphate = beta-D-fructose 1,6-bisphosphate + phosphate + H(+) [RHEA:13613]
Step 4 of 4: fructose-bisphosphate aldolase (EC 4.1.2.13). Genes: SAMN04488073_0066 (A0A1I6G6I1), SAMN04488073_1352 (A0A1I6GQL4)
  beta-D-fructose 1,6-bisphosphate = D-glyceraldehyde 3-phosphate + dihydroxyacetone phosphate [RHEA:14729]

Sub-pathway: D-glyceraldehyde 3-phosphate from glycerone phosphate
Step 1 of 1: triose-phosphate isomerase (EC 5.3.1.1). Genes: tpiA (SAMN04488073_0690, A0A1I6GFP8), tpiA (SAMN04488073_1549, A0A1I6GUL3)
  D-glyceraldehyde 3-phosphate = dihydroxyacetone phosphate [RHEA:18585]

Sub-pathway: pyruvate from D-glyceraldehyde 3-phosphate
Step 2 of 5: phosphoglycerate kinase (EC 2.7.2.3). Genes: pgk (SAMN04488073_1353, A0A1I6GQY2)
  (2R)-3-phosphoglycerate + ATP = (2R)-3-phospho-glyceroyl phosphate + ADP [RHEA:14801]
Step 3 of 5: phosphoglycerate mutase (2,3-diphosphoglycerate-dependent) (EC 5.4.2.11); phosphoglycerate mutase (2,3-diphosphoglycerate-independent) (EC 5.4.2.12). Genes: gpmI (SAMN04488073_1481, A0A1I6GTD4)
  (2R)-2-phosphoglycerate = (2R)-3-phosphoglycerate [RHEA:15901]
Step 4 of 5: phosphopyruvate hydratase (EC 4.2.1.11). Genes: eno (SAMN04488073_0691, A0A1I6GFK9), eno (SAMN04488073_3412, A0A1I6I3X3)
  (2R)-2-phosphoglycerate = phosphoenolpyruvate + H2O [RHEA:10164]
Step 5 of 5: pyruvate kinase (EC 2.7.1.40). Genes: SAMN04488073_0710 (A0A1I6GG33)
  pyruvate + ATP = phosphoenolpyruvate + ADP + H(+) [RHEA:18157]

Pathway: glycolysis (carbohydrate degradation) in Marinobacter gudaonensis.
